Pathway: Glycine, serine and threonine metabolism - Antiquaquibacter oligotrophicus
KEGG pathway aog00260
Organism: Antiquaquibacter oligotrophicus (Prokaryotes > Bacteria > Actinomycetota > Antiquaquibacter)
Genes are placed on KEGG's reference pathway by orthology. The organism may not use every step.
Class: Metabolism > Amino acid metabolism

[Threonine biosynthesis, aspartate => homoserine => threonine (module M00018, complete in this genome)]
1. L-Aspartate => 4-Phospho-L-aspartate. ATP + L-Aspartate <=> ADP + 4-Phospho-L-aspartate (R00480, EC 2.7.2.4). Catalysed by aspartate kinase: LH407_09755.
2. 4-Phospho-L-aspartate => L-Aspartate 4-semialdehyde. L-Aspartate 4-semialdehyde + Orthophosphate + NADP+ <=> 4-Phospho-L-aspartate + NADPH + H+ (R02291, EC 1.2.1.11). Catalysed by aspartate-semialdehyde dehydrogenase: LH407_09760.
3. L-Aspartate 4-semialdehyde <=> L-Homoserine. L-Homoserine + NAD+ <=> L-Aspartate 4-semialdehyde + NADH + H+ (R01773, EC 1.1.1.3). Catalysed by homoserine dehydrogenase: LH407_02395. Alternatively: L-Homoserine + NADP+ <=> L-Aspartate 4-semialdehyde + NADPH + H+ (R01775, EC 1.1.1.3). Catalysed by homoserine dehydrogenase: LH407_02395.
4. L-Homoserine => O-Phospho-L-homoserine. ATP + L-Homoserine <=> ADP + O-Phospho-L-homoserine (R01771, EC 2.7.1.39). Catalysed by homoserine kinase: thrB (LH407_02385).
5. O-Phospho-L-homoserine => L-Threonine. O-Phospho-L-homoserine + H2O <=> L-Threonine + Orthophosphate (R01466, EC 4.2.3.1). Catalysed by threonine synthase: thrC (LH407_02390).

[Serine biosynthesis, glycerate-3P => serine (module M00020, complete in this genome)]
1. 3-Phospho-D-glycerate <=> 3-Phosphonooxypyruvate. 3-Phospho-D-glycerate + NAD+ <=> 3-Phosphonooxypyruvate + NADH + H+ (R01513, EC 1.1.1.95). Catalysed by D-3-phosphoglycerate dehydrogenase / 2-oxoglutarate reductase: LH407_08710, serA (LH407_11550).
2. 3-Phosphonooxypyruvate <=> O-Phospho-L-serine. O-Phospho-L-serine + 2-Oxoglutarate <=> 3-Phosphonooxypyruvate + L-Glutamate (R04173, EC 2.6.1.52). Catalysed by phosphoserine aminotransferase: serC (LH407_04345).
3. O-Phospho-L-serine => L-Serine. O-Phospho-L-serine + H2O <=> L-Serine + Orthophosphate (R00582, EC 3.1.3.3). Catalysed by phosphoserine phosphatase: serB (LH407_00540).

[Glycine cleavage system (module M00621, complete in this genome)]
1. Glycine + Lipoylprotein <=> [Protein]-S8-aminomethyldihydrolipoyllysine + CO2 (R03425, EC 1.4.4.2). Catalysed by glycine cleavage system P protein (glycine dehydrogenase): gcvP (LH407_03215).
2. [Protein]-S8-aminomethyldihydrolipoyllysine + Tetrahydrofolate <=> Dihydrolipoylprotein + 5,10-Methylenetetrahydrofolate + Ammonia (R04125, EC 2.1.2.10). Catalysed by glycine cleavage system T protein (aminomethyltransferase): gcvT (LH407_03225).
3. Dihydrolipoylprotein => Lipoylprotein. Dihydrolipoylprotein + NAD+ <=> Lipoylprotein + NADH + H+ (R03815, EC 1.8.1.4). Catalysed by dihydrolipoyl dehydrogenase: lpdA (LH407_13985).
4. From the substrate of step 2: Glycine + Tetrahydrofolate => Ammonia + 5,10-Methylenetetrahydrofolate. Glycine + Tetrahydrofolate + NAD+ <=> 5,10-Methylenetetrahydrofolate + Ammonia + CO2 + NADH + H+ (R01221, EC 1.4.1.27). Catalysed by glycine cleavage system P protein (glycine dehydrogenase): gcvP; dihydrolipoyl dehydrogenase: lpdA; glycine cleavage system T protein (aminomethyltransferase): gcvT; glycine cleavage system H protein: gcvH (LH407_03220).

[Further reactions]
Glycine <=> L-Serine. 5,10-Methylenetetrahydrofolate + Glycine + H2O <=> Tetrahydrofolate + L-Serine (R00945, EC 2.1.2.1). Catalysed by glycine hydroxymethyltransferase: LH407_05050.
L-Serine => Pyruvate. L-Serine <=> Pyruvate + Ammonia (R00220, EC 4.3.1.17, 4.3.1.19). Catalysed by L-serine dehydratase: LH407_04660; threonine dehydratase: ilvA (LH407_03450).
L-Serine + L-Homocysteine => L-Cystathionine. L-Serine + L-Homocysteine <=> L-Cystathionine + H2O (R01290, EC 4.2.1.22). Catalysed by cystathionine beta-synthase: LH407_09555.
Betaine aldehyde => Betaine. Betaine aldehyde + NAD+ + H2O <=> Betaine + NADH + 2 H+ (R02565, EC 1.2.1.8). Catalysed by betaine-aldehyde dehydrogenase: LH407_02260.
Betaine aldehyde => Betaine. Betaine aldehyde + NADP+ + H2O <=> Betaine + NADPH + 2 H+ (R02566, EC 1.2.1.8). Catalysed by betaine-aldehyde dehydrogenase: LH407_02260.
L-Threonine <=> Glycine. L-Threonine <=> Glycine + Acetaldehyde (R00751, EC 4.1.2.48). Catalysed by threonine aldolase: LH407_06690.
Aminoacetone => Methylglyoxal. Aminoacetone + H2O + Oxygen <=> Methylglyoxal + Ammonia + Hydrogen peroxide (R02529, EC 1.4.3.21). Catalysed by primary-amine oxidase: LH407_08435.
Glycine <=> L-Allothreonine. L-Allothreonine <=> Glycine + Acetaldehyde (R06171, EC 4.1.2.48). Catalysed by threonine aldolase: LH407_06690.
L-Threonine => 2-Oxobutanoate. L-Threonine <=> 2-Oxobutanoate + Ammonia (R00996, EC 4.3.1.19). Catalysed by threonine dehydratase: ilvA.
L-Serine => L-Cysteine. L-Serine + Hydrogen sulfide <=> L-Cysteine + H2O (R00891, EC 4.2.1.22). Catalysed by cystathionine beta-synthase: LH407_09555.
L-Serine => L-Tryptophan. L-Serine + Indoleglycerol phosphate <=> L-Tryptophan + D-Glyceraldehyde 3-phosphate + H2O (R02722, EC 4.2.1.20). Catalysed by tryptophan synthase alpha chain: trpA (LH407_00300); tryptophan synthase beta chain: trpB (LH407_00295).
D-Glycerate => 2-Phospho-D-glycerate. D-Glycerate + ATP <=> 2-Phospho-D-glycerate + ADP (R08572, EC 2.7.1.165). Catalysed by glycerate 2-kinase: LH407_08460.
2-Phospho-D-glycerate <=> 3-Phospho-D-glycerate (R01518, EC 5.4.2.11). Catalysed by 2,3-bisphosphoglycerate-dependent phosphoglycerate mutase: LH407_04745.

[Modules complete in this genome]
Serine biosynthesis, glycerate-3P => serine (M00020)
Threonine biosynthesis, aspartate => homoserine => threonine (M00018)
Glycine cleavage system (M00621)
